Peroxisomal fatty acid beta-oxidation in Golovinomyces cichoracearum

Class: Lipid metabolism. Proteins placed by automatic annotation (unreviewed entries).

Member: acyl-CoA oxidase (EC 1.3.3.6). Genes: GcM3_036018 (A0A420J3N5)
  a 2,3-saturated acyl-CoA + O2 = a (2E)-enoyl-CoA + H2O2 [RHEA:38959]
